One subsystem of Acinetobacter_bereziniae_strain_XH901_SEED_model (emmamglass/reconstructor), a genome-scale metabolic model of Acinetobacter bereziniae: 11 reactions and 10 genes.
The model file names no subsystems; reactions are grouped by the subsystem or pathway that their identifiers have in BiGG, VMH, KEGG or MetaCyc, so a group may be only a fragment of its pathway.

1. L-3-Aminobutyryl-CoA ammonia-lyase, EC 4.3.1.14
   L-3-Aminobutyryl-CoA ⇌ NH3 + H+ + Crotonyl-CoA  (cytosol_0)
   Genes: fig|106648.24.peg.1125

2. Butanoyl-CoA:(acceptor) 2,3-oxidoreductase, EC 1.3.1.44, 1.3.8.1
   NADH + H+ + Crotonyl-CoA → NAD + Butyryl-CoA  (cytosol_0)
   Genes: fig|106648.24.peg.2240 or fig|106648.24.peg.2625

3. 6-Amino-2-oxohexanoate cyclation
   2-Oxo-6-aminocaproate → H2O + H+ + delta1-Piperideine-2-carboxylate  (cytosol_0)
   Genes: unknown gene

4. L-Pipecolate:oxygen 1,6-oxidoreductase, EC 1.5.3.7
   O2 + L-Pipecolate → H2O2 + H+ + delta1-Piperideine-6-L-carboxylate  (cytosol_0)
   Genes: fig|106648.24.peg.765

5. rxn06515, EC 2.1.1.43, 2.1.1.59, 2.1.1.60
   S-Adenosyl-L-methionine + Protein lysine ⇌ S-Adenosyl-homocysteine + H+ + Protein N6-methyl-L-lysine  (cytosol_0)
   Genes: fig|106648.24.peg.54

6. S-Adenosyl-L-methionine:cytochrome-c-L-lysine N6-methyltransferase, EC 2.1.1.43, 2.1.1.59, 2.1.1.60
   S-Adenosyl-L-methionine + Protein N6,N6-dimethyl-L-lysine ⇌ S-Adenosyl-homocysteine + Protein N6,N6,N6-trimethyl-L-lysine  (cytosol_0)
   Genes: fig|106648.24.peg.54

7. S-Adenosyl-L-methionine:cytochrome-c-L-lysine N6-methyltransferase, EC 2.1.1.43, 2.1.1.59, 2.1.1.60
   S-Adenosyl-L-methionine + Protein N6-methyl-L-lysine ⇌ S-Adenosyl-homocysteine + H+ + Protein N6,N6-dimethyl-L-lysine  (cytosol_0)
   Genes: fig|106648.24.peg.54

8. N2 D 1 carboxylethyl L lysine NADP plus oxidoreductase L lysine forming, EC 1.5.1.16
   H2O + NADP + Lysopine ⇌ NADPH + Pyruvate + L-Lysine + H+  (cytosol_0)
   Genes: fig|106648.24.peg.833

9. L-Lysine 2,3-aminomutase, EC 5.4.3.2
   L-Lysine ⇌ L-beta-Lysine  (cytosol_0)
   Genes: fig|106648.24.peg.1726

10. lysine racemase, EC 5.1.1.5, 5.1.1.9
   L-Lysine ⇌ D-Lysine  (cytosol_0)
   Genes: fig|106648.24.peg.3703 or fig|106648.24.peg.4033

11. D-2,6-Diaminohexanoic acid 5,6-aminomutase, EC 5.4.3.4
   D-Lysine ⇌ 2,5-Diaminohexanoate  (cytosol_0)
   Genes: fig|106648.24.peg.1428

Subsystem: Lysine degradation